Tricarboxylic acid cycle in Sporanaerobacter acetigenes DSM 13106

Class: Carbohydrate metabolism. Proteins placed by automatic annotation (unreviewed entries).

Sub-pathway: succinate from succinyl-CoA (ligase route)
Step 1 of 1: succinate--CoA ligase (ADP-forming) (EC 6.2.1.5); succinate--CoA ligase (GDP-forming) (EC 6.2.1.4). Genes: sucD (SAMN02745180_00098, A0A1M5S815), sucC (SAMN02745180_00099, A0A1M5S8A2)
  succinate + ATP + CoA = succinyl-CoA + ADP + phosphate [RHEA:17661]
  GTP + succinate + CoA = succinyl-CoA + GDP + phosphate [RHEA:22120]
